Tetrahydrofolate interconversion in Bradyrhizobium australiense

Class: One-carbon metabolism. Proteins placed by automatic annotation (unreviewed entries).

Member: glycine hydroxymethyltransferase (EC 2.1.2.1); D-alanine 2-hydroxymethyltransferase (EC 2.1.2.7). Genes: glyA (HCN58_24690, A0A7Y4GVG2)
  (6R)-5,10-methylene-5,6,7,8-tetrahydrofolate + glycine + H2O = (6S)-5,6,7,8-tetrahydrofolate + L-serine [RHEA:15481]
  (6R)-5,10-methylene-5,6,7,8-tetrahydrofolate + D-alanine + H2O = 2-methylserine + (6S)-5,6,7,8-tetrahydrofolate [RHEA:10064]
Member: methylenetetrahydrofolate reductase (NADH) (EC 1.5.1.54); methylenetetrahydrofolate reductase [NAD(P)H] (EC 1.5.1.20). Genes: metF (HCN58_19525, A0A7Y4LWS0)
  (6S)-5-methyl-5,6,7,8-tetrahydrofolate + NAD(+) = (6R)-5,10-methylene-5,6,7,8-tetrahydrofolate + NADH + H(+) [RHEA:19821]
Member: methenyltetrahydrofolate cyclohydrolase (EC 3.5.4.9); methylenetetrahydrofolate dehydrogenase (NADP(+)) (EC 1.5.1.5). Genes: folD (HCN58_07240, A0A7Y4GPW1)
  (6R)-5,10-methenyltetrahydrofolate + H2O = (6R)-10-formyltetrahydrofolate + H(+) [RHEA:23700]
  (6R)-5,10-methylene-5,6,7,8-tetrahydrofolate + NADP(+) = (6R)-5,10-methenyltetrahydrofolate + NADPH [RHEA:22812]
